Organism: Haladaptatus halobius PSR5, genome GCF_020618475.1 (Euryarchaeota); 7 of 11 orthologous groups of one pathway present.

- Gdh, Glucose 1-dehydrogenase (COG1063; EC 1.1.1.47): LIW51_RS02715 (WP_227375712.1, 354 aa), LIW51_RS04095 (WP_227376736.1, 388 aa), LIW51_RS11900 (WP_227374342.1, 398 aa), LIW51_RS19010 (WP_227378021.1, 338 aa), LIW51_RS19965 (WP_227378188.1, 385 aa), LIW51_RS21530 (WP_227377077.1, 345 aa), LIW51_RS23445 (WP_227377498.1, 343 aa), LIW51_RS24080 (WP_227378676.1, 355 aa), LIW51_RS24470 (WP_227378749.1, 356 aa), LIW51_RS24675 (WP_227378789.1, 353 aa), LIW51_RS24735 (WP_227378801.1, 384 aa), LIW51_RS24830 (WP_227378818.1, 347 aa), LIW51_RS28215 (WP_227379341.1, 374 aa), LIW51_RS28515 (WP_227379396.1, 343 aa), LIW51_RS30575 (WP_227379817.1, 354 aa), LIW51_RS33130 (WP_227379734.1, 130 aa)
  (1) D-glucose + NADP(+) = D-glucono-1,5-lactone + NADPH + H(+). (2) D-glucose + NAD(+) = D-glucono-1,5-lactone + NADH + H(+)
- Gld, Glucose 1-dehydrogenase (COG2303; EC 1.1.5.9): LIW51_RS07825 (WP_227376633.1, 589 aa)
  a quinone + D-glucose = D-glucono-1,5-lactone + a quinol
- Gnl, Gluconolactonase (COG3386; EC 3.1.1.17): LIW51_RS19485 (WP_227378100.1, 322 aa), LIW51_RS32470 (WP_227379620.1, 295 aa), LIW51_RS34525 (WP_227380519.1, 298 aa), LIW51_RS37465 (WP_227380939.1, 287 aa)
  D-glucono-1,5-lactone + H2O = D-gluconate + H(+)
- Gad, Gluconate dehydratase (COG4948; EC 4.2.1.39): LIW51_RS01005 (WP_227375404.1, 348 aa), LIW51_RS02615 (WP_227375693.1, 412 aa), LIW51_RS03230 (WP_227375800.1, 340 aa), LIW51_RS15040 (WP_227374915.1, 344 aa), LIW51_RS16740 (WP_227377612.1, 420 aa), LIW51_RS16950 (WP_227377651.1, 390 aa), LIW51_RS23640 (WP_227377533.1, 369 aa), LIW51_RS24055 (WP_227378671.1, 371 aa), LIW51_RS24200 (WP_227378700.1, 410 aa), LIW51_RS24230 (WP_227378706.1, 390 aa), LIW51_RS24670 (WP_227378788.1, 410 aa), LIW51_RS25145 (WP_227378869.1, 383 aa), LIW51_RS27565 (WP_227378637.1, 387 aa), LIW51_RS28020 (WP_227379308.1, 367 aa), LIW51_RS28075 (WP_227379317.1, 405 aa), LIW51_RS28210 (WP_227379340.1, 391 aa), LIW51_RS28260 (WP_227379350.1, 388 aa), LIW51_RS28350 (WP_227379365.1, 413 aa), LIW51_RS28355 (WP_227379366.1, 378 aa), LIW51_RS28510 (WP_227379395.1, 404 aa), LIW51_RS28850 (WP_227379461.1, 386 aa), LIW51_RS28925 (WP_227379476.1, 369 aa), LIW51_RS30045 (WP_227379203.1, 377 aa), LIW51_RS32455 (WP_227379617.1, 389 aa), LIW51_RS33415 (WP_227380324.1, 389 aa), LIW51_RS33560 (WP_227380347.1, 376 aa), LIW51_RS33815 (WP_227380395.1, 368 aa), LIW51_RS35730 (WP_227380288.1, 378 aa), LIW51_RS35740 (WP_227380290.1, 351 aa)
  D-gluconate = 2-dehydro-3-deoxy-D-gluconate + H2O
- CutA, Glyceraldehyde dehydrogenase large chain (COG1529; EC 1.2.99.8): LIW51_RS17300 (WP_227377714.1, 790 aa), LIW51_RS26365 (WP_227378422.1, 817 aa), LIW51_RS26395 (WP_227378427.1, 816 aa)
  D-glyceraldehyde + A + H2O = (R)-glycerate + AH2 + H(+)
- CutC, Glyceraldehyde dehydrogenase small chain (COG2080; EC 1.2.99.8): LIW51_RS17305 (WP_227377715.1, 173 aa), LIW51_RS26360 (WP_227378421.1, 175 aa), LIW51_RS26390 (WP_227378426.1, 186 aa)
  D-glyceraldehyde + A + H2O = (R)-glycerate + AH2 + H(+)
- GckA, Glycerate 2-kinase (COG2379; EC 2.7.1.165): LIW51_RS05550 (WP_227376220.1, 438 aa)
  (R)-glycerate + ATP = (2R)-2-phosphoglycerate + ADP + H(+)
Not found in this genome: GntK (COG3265), GntF (COG1070), CutB (COG1319), GarK (COG1929)

Pathway or system: Non-phosphorylated Entner-Doudoroff pathway.
